# Homologous recombination - Caldicellulosiruptor hydrothermalis
KEGG pathway chd03440
Organism: Caldicellulosiruptor hydrothermalis (Prokaryotes > Bacteria > other Bacillota > Caldicellulosiruptor)
Derived from the reference map by orthology, which does not show that the pathway is active here.
Class: Genetic Information Processing > Replication and repair

## Genes
- Calhy_1980: single-stranded-DNA-specific exonuclease RecJ [K07462; EC 3.1.-.-]
- Calhy_0397: single-strand binding protein [K03111]
- Calhy_0659: single-strand binding protein [K03111]
- Calhy_0003: DNA replication and repair protein RecF [K03629]
- Calhy_1325: DNA repair protein RecO [K03584]
- Calhy_1590: recombination protein RecR [K06187]
- Calhy_1744: recA protein [K03553]
- Calhy_1295: DNA polymerase I [K02335; EC 2.7.7.7]
- Calhy_1619: Holliday junction DNA helicase RuvA [K03550]
- Calhy_1618: Holliday junction DNA helicase RuvB [K03551; EC 5.6.2.4]
- Calhy_1620: crossover junction endodeoxyribonuclease RuvC [K01159; EC 3.1.21.10]
- Calhy_1501: ATP-dependent DNA helicase RecG [K03655; EC 5.6.2.4]
- Calhy_1888: putative transcriptional regulator [K03655; EC 5.6.2.4]
- Calhy_2582: helicase, RecD/TraA family [K03581; EC 3.1.11.5]
- Calhy_1464: DNA polymerase III, alpha subunit [K02337; EC 2.7.7.7]
- Calhy_0940: DNA polymerase III, alpha subunit [K03763; EC 2.7.7.7]
- Calhy_0002: DNA polymerase III, beta subunit [K02338; EC 2.7.7.7]
- Calhy_0645: DNA polymerase III, subunits gamma and tau [K02343; EC 2.7.7.7]
- Calhy_0864: DNA polymerase III, delta subunit [K02340; EC 2.7.7.7]
- Calhy_2154: DNA-directed DNA polymerase [K02341; EC 2.7.7.7]
- Calhy_1698: primosomal protein N' [K04066; EC 5.6.2.4]
